Organism: Victivallis lenta. Proteins placed by automatic annotation (unreviewed entries).

Sub-pathway: GMP from XMP (L-Gln route)
Step 1 of 1: GMP synthase (glutamine-hydrolyzing) (EC 6.3.5.2). Genes: guaA (FYJ85_15595, A0A844G6E8)
  XMP + L-glutamine + ATP + H2O = GMP + L-glutamate + AMP + diphosphate + 2 H(+) [RHEA:11680]

Not placed at a step:
Other members. Genes: guaA (FYJ85_00590, A0A844FY05)

Pathway: GMP biosynthesis (purine metabolism) in Victivallis lenta.
